Glycine, serine, alanine, and threonine metabolism in Idiomarina salinarum ISL 52
Subsystem of EMBL GEMs Idiomarina salinarum ISL 52, a genome-scale metabolic model of Idiomarina salinarum ISL 52. It holds 3 reactions and 4 genes.
The model file names no subsystems; reactions are grouped by the subsystem or pathway that their identifiers have in BiGG, VMH, KEGG or MetaCyc, so a group may be only a fragment of its pathway.

reaction | equation | compartment | EC | gene rule | PMID
GLYATi: Glycine C acetyltransferase  irreversible | L-2-Amino-3-oxobutanoate + CoA → Acetyl-CoA + Glycine | cytosol | 2.3.1.37 | WP_034775133.1 | -
THRA2i: L-allo-Threonine Aldolase | L-Allo-threonine → Acetaldehyde + Glycine | cytosol | 4.1.2.5 | WP_034773924.1 or WP_034775103.1 or WP_034775192.1 | -
THRAi: Threonine aldolase | L-Threonine → Acetaldehyde + Glycine | cytosol | 4.1.2.5 | WP_034773924.1 or WP_034775103.1 or WP_034775192.1 | -